A KEGG organism pathway
Organism: Idiomarina piscisalsi (Prokaryotes > Bacteria > other Gammaproteobacteria > Idiomarina)
Derived from the reference map by orthology, which does not show that the pathway is active here.

Genes:
mutS (CEW91_07180): DNA mismatch repair protein MutS [K03555]
CEW91_11025: DNA mismatch repair protein MutL [K03572]
CEW91_10095: DNA mismatch repair endonuclease MutH [K03573]
CEW91_00355: DNA helicase II [K03657; EC 5.6.2.4]
CEW91_05870: exodeoxyribonuclease I [K01141; EC 3.1.11.1]
CEW91_02980: exodeoxyribonuclease VII large subunit [K03601; EC 3.1.11.6]
CEW91_02475: exodeoxyribonuclease VII small subunit [K03602; EC 3.1.11.6]
recJ (CEW91_07455): single-stranded-DNA-specific exonuclease RecJ [K07462; EC 3.1.-.-]
CEW91_10875: single-stranded DNA-binding protein [K03111]
CEW91_04620: DNA polymerase III subunit alpha [K02337; EC 2.7.7.7]
CEW91_12270: DNA polymerase III subunit beta [K02338; EC 2.7.7.7]
CEW91_03865: DNA polymerase III subunit gamma/tau [K02343; EC 2.7.7.7]
holA (CEW91_08110): DNA polymerase III subunit delta [K02340; EC 2.7.7.7]
CEW91_06045: DNA polymerase III subunit delta' [K02341; EC 2.7.7.7]
CEW91_04590: DNA polymerase III subunit epsilon [K02342; EC 2.7.7.7]
CEW91_05660: DNA polymerase III subunit epsilon [K02342; EC 2.7.7.7]
CEW91_09330: DNA polymerase III subunit epsilon [K02342; EC 2.7.7.7]
CEW91_03285: DNA polymerase III subunit chi [K02339; EC 2.7.7.7]
CEW91_04555: DNA ligase (NAD(+)) LigA [K01972; EC 6.5.1.2]
CEW91_00690: DNA adenine methylase [K06223; EC 2.1.1.72]

Name of this pathway: Mismatch repair - Idiomarina piscisalsi
KEGG pathway ipi03430
Class: Genetic Information Processing > Replication and repair
